Organism: Hoylesella loescheii DSM 19665 = JCM 12249 = ATCC 15930. Proteins placed by automatic annotation (unreviewed entries).

Sub-pathway: N-formimidoyl-L-glutamate from L-histidine
Step 1 of 3: histidine ammonia-lyase (EC 4.3.1.3). Genes: HMPREF1991_00395 (A0A069QKT7)
  L-histidine = trans-urocanate + NH4(+) [RHEA:21232]
Step 2 of 3: urocanate hydratase (EC 4.2.1.49). Genes: HMPREF1991_00394 (A0A069QN11)
  4-imidazolone-5-propanoate = trans-urocanate + H2O [RHEA:13101]
Step 3 of 3: imidazolonepropionase (EC 3.5.2.7). Genes: hutI (HMPREF1991_00396, A0A069QU63)
  4-imidazolone-5-propanoate + H2O = N-formimidoyl-L-glutamate [RHEA:23660]

Not placed at a step:
Other members. Genes: HMPREF1991_00393 (A0A069QKM4)

Pathway: L-histidine degradation into L-glutamate (amino-acid degradation) in Hoylesella loescheii DSM 19665 = JCM 12249 = ATCC 15930.
